Histidine biosynthesis in Rhodomicrobium vannielii ATCC 17100

Genome GCF_000166055.1 (Alphaproteobacteria); 9 of 11 orthologous groups present.

- PrsA, Phosphoribosylpyrophosphate synthetase (COG0462; EC 2.7.6.1): RVAN_RS08630 (WP_013419358.1, 310 aa)
- HisG, ATP phosphoribosyltransferase (COG0040; EC 2.4.2.17): RVAN_RS11925 (WP_013419972.1, 238 aa)
- HisI2, Phosphoribosyl-ATP pyrophosphohydrolase (COG0140; EC 3.6.1.31): RVAN_RS13485 (WP_013420262.1, 111 aa)
- HisI1, Phosphoribosyl-AMP cyclohydrolase (COG0139; EC 3.5.4.19): RVAN_RS05215 (WP_013418715.1, 139 aa)
- HisA, Phosphoribosylformimino-5-aminoimidazole carboxamide ribonucleotide (ProFAR) isomerase (COG0106; EC 5.3.1.16): RVAN_RS10130 (WP_013419638.1, 243 aa)
- HisF, Imidazole glycerol-phosphate, synthase subunit (COG0107; EC 4.3.2.10): RVAN_RS12085 (WP_013420003.1, 262 aa)
- HisH, Imidazole glycerol-phosphate synthase, glutamine amidotransferase subunit (COG0118; EC 4.3.2.10): RVAN_RS10120 (WP_013419636.1, 216 aa)
- HisB2, Imidazole glycerol-phosphate dehydratase (COG0131; EC 4.2.1.19): RVAN_RS10110 (WP_013419634.1, 197 aa)
- HisD, Histidinol dehydrogenase (COG0141; EC 1.1.1.23): RVAN_RS02720 (WP_013418233.1, 433 aa)
Not found in this genome: HisB1/GmhB (COG0241), HIS2 (COG1387)
